Asparagine degradation I

Organism: Pinus taeda
Source: Plant Reactome R-PTA-1119393; GO: obsolete L-asparagine catabolic process via L-aspartate (GO:0033345)

Inferred computationally, by protein orthology, from the curated rice pathway; names of forms and residue numbers follow that pathway's proteins.

Part of: Amino acid catabolism

Steps in order:

Step 1. Asparaginase
H2O + L-Asn => L-Asp + NH3
Location: cytosol
Catalyst: asparaginase, asparaginase activity (EC 3.5.1.1)
Where:
  L-Asn = L-asparagine zwitterion
  L-Asp = L-aspartate(1-)
  asparaginase = any of Homologues of L-asparaginase precursor protein (LOC_OS04G46370.1), Homologues of asparaginase (LOC_Os04g55710)
  Homologues of L-asparaginase precursor protein (LOC_OS04G46370.1) = any of PITA_000084205-RA, PITA_000050688-RA, PITA_000017050-RA, PITA_000010135-RA, PITA_000089693-RA
  Homologues of asparaginase (LOC_Os04g55710) = any of PITA_000084205-RA, PITA_000050688-RA, PITA_000017050-RA, PITA_000010135-RA, PITA_000089693-RA
Followed by: step 2
Leads on, in another pathway, to: Aspartate aminotransferase (in Aspartate biosynthesis I); Conversion of L-Glu to L-Asp (in Asparagine biosynthesis)

Step 2. Aspartate aminotransferase
L-Asp + 2OG => L-Glu + OA
Location: cytosol
Where:
  2OG = 2-oxoglutarate(2-)
  L-Glu = L-glutamate(1-)
  OA = oxaloacetate(2-)

Participating genes (5): PITA_000010135-RA, PITA_000017050-RA, PITA_000050688-RA, PITA_000084205-RA, PITA_000089693-RA